Pathway: Pentose and glucuronate interconversions - Novilysobacter avium
KEGG pathway lavi00040
Organism: Novilysobacter avium (Prokaryotes > Bacteria > other Gammaproteobacteria > Novilysobacter)
Projected from a reference pathway through KEGG orthologs, so not all of it need apply to this organism.
Class: Metabolism > Carbohydrate metabolism

Reactions
  UDP-glucose <=> UDP-glucuronate. UDP-glucose + H2O + 2 NAD+ <=> UDP-glucuronate + 2 NADH + 2 H+ (R00286, EC 1.1.1.22). Catalysed by UDPglucose 6-dehydrogenase: INQ42_07385.
  D-Glucose 1-phosphate => UDP-glucose. UTP + D-Glucose 1-phosphate <=> Diphosphate + UDP-glucose (R00289, EC 2.7.7.9). Catalysed by UTP--glucose-1-phosphate uridylyltransferase: galU (INQ42_06255).
  D-Ribulose 5-phosphate <=> D-Xylulose 5-phosphate (R01529, EC 5.1.3.1). Catalysed by ribulose-phosphate 3-epimerase: INQ42_01765.
